FGFR1c and Klotho ligand binding and activation

Organism: Mus musculus
Source: Reactome R-MMU-190374; GO: fibroblast growth factor receptor signaling pathway (GO:0008543)

Inferred computationally, by protein orthology, from the curated human pathway; names of forms and residue numbers follow that pathway's proteins.

Parent pathway: FGFR1 ligand binding and activation

Evidence (PubMed): 16436388, 17086194

Steps in order:

Step 1: FGFR1c binds to Klotho-bound FGF23
HS [extracellular region] + 2 Klotho bound to FGF23 [plasma membrane] + 2 Fgfr1 [plasma membrane] => FGF23 bound to Klotho and FGFR1c [plasma membrane]
Activators (+): HS [extracellular region]
Where:
  HS = heparan sulfate
  Klotho bound to FGF23 = complex of FGF23(25-251), Klotho homodimer
  Klotho homodimer = complex of 2 Klotho
  Klotho = any of Membrane-bound Klotho homodimer, Secreted Klotho homodimer
  Membrane-bound Klotho homodimer = complex of 2 KL-1
  Secreted Klotho homodimer = complex of 2 KL-2
  FGF23 bound to Klotho and FGFR1c = complex of HS, FGFR-1 homodimer, 2 Klotho bound to FGF23
  FGFR-1 homodimer = complex of 2 Fgfr1
Evidence (PubMed): 24216509, 16597617, 1556106, 17086194
Followed by: step 2

Step 2: Autocatalytic phosphorylation of Klotho-bound FGFR1c
16 ATP [cytosol] + FGF23 bound to Klotho and FGFR1c [plasma membrane] => 16 ADP [cytosol] + Activated FGFR1c bound to FGF23:Klotho [plasma membrane]
Catalysed by: FGF23 bound to Klotho and FGFR1c [plasma membrane], protein tyrosine kinase activity (EC 2.7.10.2)
Where:
  Activated FGFR1c bound to FGF23:Klotho = complex of HS, 2 Klotho bound to FGF23, 2 p-8Y-FGFR1c (Fgfr1)
  p-8Y-FGFR1c (Fgfr1): with O4'-phospho-L-tyrosine at 463, O4'-phospho-L-tyrosine at 583, O4'-phospho-L-tyrosine at 585, O4'-phospho-L-tyrosine at 653, O4'-phospho-L-tyrosine at 654, O4'-phospho-L-tyrosine at 730, O4'-phospho-L-tyrosine at 766, O4'-phospho-L-tyrosine at 776
Evidence (PubMed): 11294897, 8622701, 1379698, 16507368, 17086194
Leads on, in another pathway, to: Activated FGFR1 binds SHC1 (in SHC-mediated cascade:FGFR1); Activated FGFR1 binds FLRT1,2,3 (in Downstream signaling of activated FGFR1); Activated FGFR1 binds FRS3 (in FRS-mediated FGFR1 signaling); Activated FGFR1 binds FRS2 (in FRS-mediated FGFR1 signaling); Activated FGFR1 binds PLCG1 (in Phospholipase C-mediated cascade: FGFR1)

Genes (3): Fgf23, Fgfr1, Kl